# Protein biosynthesis > ribosome biogenesis > rRNA biosynthesis > post-transcriptional rRNA modification > methylation > C/D small nucleolar ribonucleoprotein (snoRNP) rRNA methylation complex > component Snu13

Organism: Vaccinium macrocarpon
Source: MapMan bin assignment (PLAZA 5.0)

Genes assigned to this bin (2):
- vmacro06127
- vmacro20549

Identifier: 17.1.1.2.1.5.4
Parent bin: Protein biosynthesis > ribosome biogenesis > rRNA biosynthesis > post-transcriptional rRNA modification > methylation > C/D small nucleolar ribonucleoprotein (snoRNP) rRNA methylation complex
